One subsystem of Gut microbiome atlas model msp_1252, a genome-scale metabolic model of unclassified RF39 Mollicutes (metagenomic species pangenome msp_1252): 9 reactions.
The model file names no subsystems; reactions are grouped by the subsystem or pathway that their identifiers have in BiGG, VMH, KEGG or MetaCyc, so a group may be only a fragment of its pathway.

reaction | equation | compartment | EC | gene rule | PMID
Phosphoenolpyruvate:D-erythrose-4-phosphate | H2O + Phosphoenolpyruvate + D-Erythrose4-phosphate -> Phosphate + H+ + DAHP | cytosol | 2.5.1.54, 4.1.2.15 | - | -
2-Dehydro-3-deoxy-D-arabino-heptonate 7-phosphate phosphate-lyase | DAHP -> Phosphate + H+ + 5-Dehydroquinate | cytosol | 4.2.3.4, 4.6.1.3 | - | -
3-Dehydroquinate hydro-lyase | 5-Dehydroquinate -> H2O + 3-Dehydroshikimate | cytosol | 4.2.1.10 | - | -
Shikimate:NADP+ 5-oxidoreductase | NADP + Shikimate <-> NADPH + H+ + 3-Dehydroshikimate | cytosol | 1.1.1.25, 1.1.1.282 | - | -
ATP:shikimate 3-phosphotransferase | ATP + Shikimate -> ADP + 3-phosphoshikimate | cytosol | 2.7.1.71 | - | -
Phosphoenolpyruvate:3-phosphoshikimate | Phosphoenolpyruvate + 3-phosphoshikimate <-> Phosphate + H+ + 5-O--1-Carboxyvinyl-3-phosphoshikimate | cytosol | 2.5.1.19 | - | -
5-O-(1-Carboxyvinyl)-3-phosphoshikimate phosphate-lyase | 5-O--1-Carboxyvinyl-3-phosphoshikimate -> Phosphate + H+ + Chorismate | cytosol | 4.2.3.5 | - | -
Chorismate pyruvatemutase | Chorismate -> Prephenate | cytosol | 5.4.99.5 | - | -
Prephenate:NAD+ oxidoreductase(decarboxylating) | NAD + Prephenate -> NADH + CO2 + p-hydroxyphenylpyruvate | cytosol | 1.3.1.12, 1.3.1.43, 1.3.1.52 | - | -

Subsystem: Phenylalanine, tyrosine and tryptophan biosynthesis